Spathaspora passalidarum NRRL Y-27907 v2.0 (Spapa3)
===================================================

Carbohydrate-active enzymes of this genome, by CAZy family (JGI protein ids).
Taxonomy ID: 619300
Lineage: cellular organisms; Eukaryota; Opisthokonta; Fungi; Dikarya; Ascomycota; saccharomyceta; Saccharomycotina; Pichiomycetes; Serinales; Debaryomycetaceae; Spathaspora; Spathaspora passalidarum
PMID: 21788494
Glycoside Hydrolases (GH) in 70 proteins; GlycosylTransferases (GT) in 101 proteins; Carbohydrate Esterases (CE) in 3 proteins; Auxiliary Activitys (AA) in 6 proteins; Carbohydrate-Binding Modules (CBM) in 10 proteins

GH2 (1): 135099
GH3 (8): 57697; 65353; 141816; 133385; 55707; 51129; 48884; 58631
GH5 (6): 57868; 73009; 57695; 58016; 72018; 136644
GH13 (2): 57794; 59047
GH13+GH133 (1): 132625
GH15 (1): 56230
GH16 (6): 62281; 62260; 142833; 51638; 140433; 58626
GH17 (5): 56764; 57962; 137101; 61263; 58624
GH18 (4): 60603; 60044; 59094; 55693
GH20 (1): 61209
GH31 (3): 139122; 55511; 66805
GH37 (1): 70652
GH38 (1): 48441
GH47 (3): 57837; 57836; 135794
GH63 (1): 146978
GH65 (1): 132877
GH72 (2): 155767; 63076
GH72+CBM43 (3): 57685; 58812; 145406
GH76 (4): 70097; 60943; 60872; 141092
GH81 (3): 59609; 69291; 52701
GH115 (1): 158400
GH125 (1): 57566
GH130 (1): 59516
GH132 (2): 63187; 61638
GHnc (4): 58085; 51535; 52225; 71889
GT1 (3): 70717; 149258; 47829
GT2 (6): 62758; 67080; 59839; 59174; 144438; 61875
GT3 (1): 59970
GT4 (3): 52552; 63299; 59688
GT8 (3): 60675; 63932; 140797
GT15 (6): 134440; 135420; 150607; 61146; 141120; 58113
GT20 (3): 59519; 132747; 70708
GT21 (1): 62607
GT22 (5): 62874; 60774; 63472; 55329; 156861
GT24 (1): 72303
GT32 (14): 49565; 63218; 62531; 143760; 52588; 53501; 143660; 60194; 59962; 143242; 72461; 61486; 62316; 155280
GT33 (1): 58808
GT34 (2): 62524; 132521
GT35 (1): 144470
GT39 (6): 68774; 62391; 54076; 62390; 137353; 131790
GT48 (3): 144914; 54663; 145419
GT50 (1): 58651
GT57 (2): 59537; 56290
GT58 (1): 63313
GT59 (1): 56279
GT62 (5): 62310; 62704; 60143; 155540; 63434
GT66 (1): 60570
GT71 (20): 61369; 71814; 58822; 52215; 72090; 69407; 55855; 70356; 62923; 68245; 58821; 148647; 72460; 52212; 69954; 141907; 50813; 136516; 158071; 50814
GT76 (1): 131051
GT91 (10): 52589; 54658; 56503; 62172; 59969; 66466; 143089; 63670; 137593; 63344
CE4 (2): 60013; 73373
CE9 (1): 61750
AA1 (3): 66625; 63134; 63133
AA2 (1): 61904
AA6 (2): 59645; 59643
CBM18+GH16 (1): 61834
CBM21 (1): 144249
CBM48 (2): 60230; 61690
CBM48+GH13 (1): 63457
CBM50+CBM18+GH18 (1): 157529